Redox homeostasis > thiol-based redox regulation > thioredoxin reductase activities > ferredoxin-dependent thioredoxin reductase (FTR) complex
Spirodela polyrhiza, MapMan bin assignment (PLAZA 5.0)

Identifier: 10.4.1.2
Parent bin: Redox homeostasis > thiol-based redox regulation > thioredoxin reductase activities
Child terms with annotated genes: Redox homeostasis > thiol-based redox regulation > thioredoxin reductase activities > ferredoxin-dependent thioredoxin reductase (FTR) complex > subunit alpha (1); Redox homeostasis > thiol-based redox regulation > thioredoxin reductase activities > ferredoxin-dependent thioredoxin reductase (FTR) complex > subunit beta (2)

Redox homeostasis > thiol-based redox regulation > thioredoxin reductase activities > ferredoxin-dependent thioredoxin reductase (FTR) complex > subunit alpha (1):
- Spipo1G0040100

Redox homeostasis > thiol-based redox regulation > thioredoxin reductase activities > ferredoxin-dependent thioredoxin reductase (FTR) complex > subunit beta (2):
- Spipo5G0025800
- Spipo10G0045300
